One subsystem of EMBL GEMs Enterococcus aquimarinus DSM 17690, a genome-scale metabolic model of Enterococcus aquimarinus DSM 17690: 20 reactions and 21 genes.
The model file names no subsystems; reactions are grouped by the subsystem or pathway that their identifiers have in BiGG, VMH, KEGG or MetaCyc, so a group may be only a fragment of its pathway.

reaction | equation | compartment | EC | gene rule | PMID
3-deoxy-D-arabino-heptulosonate 7-phosphate synthetase | D-Erythrose 4-phosphate + H2O + Phosphoenolpyruvate -> 2-Dehydro-3-deoxy-D-arabino-heptonate 7-phosphate + Phosphate | cytosol | 2.5.1.54 | WP_071873829.1 or WP_071875242.1 | -
3-dehydroquinate synthase | 2-Dehydro-3-deoxy-D-arabino-heptonate 7-phosphate -> 3-Dehydroquinate + Phosphate | cytosol | 4.2.3.4 | WP_071873830.1 | -
3-dehydroquinate dehydratase, irreversible | 3-Dehydroquinate -> 3-Dehydroshikimate + H2O | cytosol | 4.2.1.10 | WP_071875578.1 | -
Shikimate dehydrogenase | 3-Dehydroshikimate + H+ + NADPH <-> NADP+ + Shikimate | cytosol | 1.1.1.282 | WP_071873828.1 | -
Shikimate kinase | ATP + Shikimate -> ADP + H+ + Shikimate 5-phosphate | cytosol | 2.7.1.71 | WP_084131093.1 | -
3-phosphoshikimate 1-carboxyvinyltransferase | Phosphoenolpyruvate + Shikimate 5-phosphate <-> 5-O-(1-Carboxyvinyl)-3-phosphoshikimate + Phosphate | cytosol | 2.5.1.19 | WP_071873833.1 | -
Chorismate synthase | 5-O-(1-Carboxyvinyl)-3-phosphoshikimate -> Chorismate + Phosphate | cytosol | 4.2.3.5 | WP_071873831.1 | -
Anthranilate synthase | Chorismate + L-Glutamine -> Anthranilate + L-Glutamate + H+ + Pyruvate | cytosol | 4.1.3.27 | WP_071874260.1 or WP_071874358.1 or WP_071874359.1 or (WP_071874356.1 and WP_071874357.1) | -
Anthranilate phosphoribosyltransferase | Anthranilate + 5-Phospho-alpha-D-ribose 1-diphosphate -> Diphosphate + N-(5-Phospho-D-ribosyl)anthranilate | cytosol | 2.4.2.18 | WP_071874358.1 | -
Phosphoribosylanthranilate isomerase (irreversible) | N-(5-Phospho-D-ribosyl)anthranilate -> 1-(2-Carboxyphenylamino)-1-deoxy-D-ribulose 5-phosphate | cytosol | 5.3.1.24 | WP_071874360.1 | -
Indole-3-glycerol-phosphate synthase | 1-(2-Carboxyphenylamino)-1-deoxy-D-ribulose 5-phosphate + H+ -> C'-(3-Indolyl)-glycerol 3-phosphate + CO2 + H2O | cytosol | 4.1.1.48 | WP_071874359.1 | -
Tryptophan synthase (indoleglycerol phosphate) | C'-(3-Indolyl)-glycerol 3-phosphate + L-Serine -> Glyceraldehyde 3-phosphate + H2O + L-Tryptophan | cytosol | 4.2.1.20 | WP_071874361.1 and WP_071874362.1 | -
Tryptophan synthase (indoleglycerol phosphate) | C'-(3-Indolyl)-glycerol 3-phosphate -> Glyceraldehyde 3-phosphate + Indole | cytosol | 4.2.1.20 | WP_071874362.1 | -
Tryptophan synthase (indole) | Indole + L-Serine -> H2O + L-Tryptophan | cytosol | 4.2.1.20 | WP_071874361.1 | -
Phenylalanine transaminase | 2-Oxoglutarate + L-Phenylalanine <-> L-Glutamate + Phenylpyruvate | cytosol | 2.6.1.9 | WP_071874037.1 or WP_071875097.1 or WP_071875102.1 | -
Tyrosine transaminase | 2-Oxoglutarate + L-Tyrosine <-> 3-(4-Hydroxyphenyl)pyruvate + L-Glutamate | cytosol | 2.6.1.1, 2.6.1.5, 2.6.1.57 | WP_071874037.1 or WP_071875097.1 or WP_071875102.1 | -
Indolepyruvate ferredoxin oxidoreductase (phenylpyvurate) | CoA + Phenylpyruvate + Ferredoxin (oxidized form 4:2) <-> CO2 + H+ + Phenylacetyl-CoA + Ferredoxin (reduced form 4:2) | cytosol | - | - | -
Chorismate mutase | Chorismate -> Prephenate | cytosol | 5.4.99.5 | WP_071873829.1 | -
Prephenate dehydrogenase | NAD+ + Prephenate -> 3-(4-Hydroxyphenyl)pyruvate + CO2 + NADH | cytosol | 1.3.1.12 | WP_071873832.1 | -
Prephenate dehydratase | H+ + Prephenate -> CO2 + H2O + Phenylpyruvate | cytosol | 4.2.1.91 | WP_071873835.1 | -

Genes: WP_071874358.1, WP_071874260.1, WP_071874359.1, WP_071874356.1, WP_071874357.1, WP_071873829.1, WP_071873831.1, WP_071875242.1, WP_071873830.1, WP_071875578.1, WP_071874037.1, WP_071875097.1, WP_071875102.1, WP_071873832.1, WP_071873835.1, WP_071874360.1, WP_071873833.1, WP_071873828.1, WP_084131093.1, WP_071874361.1, WP_071874362.1

Subsystem: Tyrosine, Tryptophan, and Phenylalanine Metabolism